Tetrahydrofolate biosynthesis in Glareola pratincola

Class: Cofactor biosynthesis. Proteins placed by automatic annotation (unreviewed entries).

Sub-pathway: 5,6,7,8-tetrahydrofolate from 7,8-dihydrofolate
Step 1 of 1: dihydrofolate reductase (EC 1.5.1.3). Genes: Dhfr (GLAPRA_R00354, A0A7L4LX18)
  (6S)-5,6,7,8-tetrahydrofolate + NADP(+) = 7,8-dihydrofolate + NADPH + H(+) [RHEA:15009]
